MapMan bin: Solute transport > carrier-mediated transport > MFS superfamily > SP family > monosaccharide transporter (STP)
Species: Tarenaya hassleriana
Database: MapMan bin assignment (PLAZA 5.0)
Identifier: 24.2.2.1.6
Parent bin: Solute transport > carrier-mediated transport > MFS superfamily > SP family

Genes assigned to this bin (22):
THA.LOC104800791 THA.LOC104800660 THA.LOC104809095 THA.LOC104800719 THA.LOC104809026 THA.LOC104800778 THA.LOC104822298 THA.LOC104808928 THA.LOC104804697 THA.LOC104804011 THA.LOC109117168 THA.LOC104815239 THA.LOC104818775 THA.LOC104809096 THA.LOC104807032 THA.LOC104819373 THA.LOC104808663 THA.LOC104809027 THA.LOC104802762 THA.LOC104818315 THA.LOC104800767 THA.LOC104809544
